AGORA2 Helicobacter apodemus SCJK1: Alanine and aspartate metabolism
Organism: Helicobacter apodemus SCJK1
9 reactions and 12 genes.
Reactions are grouped by the subsystem they have in other AGORA2 strains.

- L-alanine + H2O + NAD+ <-> H+ + NADH + Ammonium + Pyruvate in the cytoplasm. Alanine dehydrogenase (EC 1.4.1.1), encoded by CDV25_RS09530.
- L-alanine <-> D-alanine in the cytoplasm. Alanine Racemase (EC 5.1.1.1), encoded by CDV25_RS05360.
- 2 D-alanine + ATP -> ADP + D-Alanyl-D-alanine + H+ + phosphate in the cytoplasm. D-alanine--D-alanine ligase (EC 6.3.2.4), no gene assigned.
- N(omega)-(L-Arginino)succinate <-> L-arginine + Fumarate in the cytoplasm. Argininosuccinate Lyase (EC 4.3.2.1), encoded by CDV25_RS04215.
- L-aspartate + ATP + L-citrulline -> AMP + N(omega)-(L-Arginino)succinate + H+ + Diphosphate in the cytoplasm. Argininosuccinate Synthase (EC 6.3.4.5), encoded by CDV25_RS06605.
- L-aspartate + ATP + L-glutamine + H2O -> AMP + L-asparagine + L-glutamate + H+ + Diphosphate in the cytoplasm. Asparagine Synthase (Glutamine-Hydrolysing) (EC 6.3.5.4), encoded by CDV25_RS01285 or CDV25_RS01245 or CDV25_RS01325 or CDV25_RS01130.
- L-asparagine + H2O -> L-aspartate + Ammonium in the cytoplasm. L-Asparagine Amidohydrolase / Cyanoamino Acid Metabolism / Nitrogen Metabolism Ec:3.5.1.1 Ec:3.5.1.38, encoded by CDV25_RS07360.
- L-aspartate -> Fumarate + Ammonium in the cytoplasm. L-aspartase (EC 4.3.1.1), encoded by CDV25_RS08425.
- 2-Oxoglutarate + L-aspartate <-> L-glutamate + Oxaloacetate in the cytoplasm. Aspartate Transaminase (EC 2.6.1.1), encoded by CDV25_RS09045 or CDV25_RS02840.